Organism: Dinothrombium tinctorium. Proteins placed by automatic annotation (unreviewed entries).

Sub-pathway: D-glyceraldehyde 3-phosphate and glycerone phosphate from D-glucose
Step 1 of 4: hexokinase (EC 2.7.1.1); glucokinase (EC 2.7.1.2). Genes: B4U79_08487 (A0A3S3NUM9), B4U79_10201 (A0A443R992)
  D-glucose + ATP = D-glucose 6-phosphate + ADP + H(+) [RHEA:17825]
  a D-hexose + ATP = a D-hexose 6-phosphate + ADP + H(+) [RHEA:22740]
  D-fructose + ATP = D-fructose 6-phosphate + ADP + H(+) [RHEA:16125]
Step 1 of 4: hexokinase (EC 2.7.1.1); glucokinase (EC 2.7.1.2); mannokinase (EC 2.7.1.7). Genes: B4U79_02482 (A0A3S3P3H8), B4U79_09280 (A0A3S3S093), B4U79_10199 (A0A443R906)
  D-glucose + ATP = D-glucose 6-phosphate + ADP + H(+) [RHEA:17825]
  a D-hexose + ATP = a D-hexose 6-phosphate + ADP + H(+) [RHEA:22740]
  D-fructose + ATP = D-fructose 6-phosphate + ADP + H(+) [RHEA:16125]
  D-mannose + ATP = D-mannose 6-phosphate + ADP + H(+) [RHEA:11028]
Step 2 of 4: glucose-6-phosphate isomerase (EC 5.3.1.9). Genes: pgi (B4U79_06691, A0A3S3P009), pgi (B4U79_03974, A0A3S3RF17)
  alpha-D-glucose 6-phosphate = beta-D-fructose 6-phosphate [RHEA:11816]
Step 3 of 4: 6-phosphofructokinase (EC 2.7.1.11). Genes: B4U79_14300 (A0A3S3NRZ7), B4U79_18701 (A0A3S3RFR4), B4U79_03763 (A0A443QTW3), B4U79_00717 (A0A443QZ74), B4U79_12213 (A0A443R6Y1)
  beta-D-fructose 6-phosphate + ATP = beta-D-fructose 1,6-bisphosphate + ADP + H(+) [RHEA:16109]
Step 4 of 4: fructose-bisphosphate aldolase (EC 4.1.2.13). Genes: B4U79_01884 (A0A3S3QXE5), B4U79_02950 (A0A443QN27), B4U79_00299 (A0A443RJP1)
  beta-D-fructose 1,6-bisphosphate = D-glyceraldehyde 3-phosphate + dihydroxyacetone phosphate [RHEA:14729]

Sub-pathway: D-glyceraldehyde 3-phosphate from glycerone phosphate
Step 1 of 1: triose-phosphate isomerase (EC 5.3.1.1). Genes: B4U79_12861 (A0A3S3P3L4), B4U79_02380 (A0A3S3PWG1)
  D-glyceraldehyde 3-phosphate = dihydroxyacetone phosphate [RHEA:18585]

Sub-pathway: pyruvate from D-glyceraldehyde 3-phosphate
Step 1 of 5: glyceraldehyde-3-phosphate dehydrogenase (phosphorylating) (EC 1.2.1.12); glyceraldehyde-3-phosphate dehydrogenase (NAD(P)(+)) (phosphorylating) (EC 1.2.1.59). Genes: B4U79_07375 (A0A3S3NWX5)
  D-glyceraldehyde 3-phosphate + phosphate + NAD(+) = (2R)-3-phospho-glyceroyl phosphate + NADH + H(+) [RHEA:10300]
Step 2 of 5: phosphoglycerate kinase (EC 2.7.2.3). Genes: B4U79_14812 (A0A443RFI0)
  (2R)-3-phosphoglycerate + ATP = (2R)-3-phospho-glyceroyl phosphate + ADP [RHEA:14801]
Step 5 of 5: pyruvate kinase (EC 2.7.1.40). Genes: B4U79_13504 (A0A443RHT1)
  pyruvate + ATP = phosphoenolpyruvate + ADP + H(+) [RHEA:18157]

Not placed at a step:
Other members. Genes: B4U79_02400 (A0A3S3PP19), B4U79_14875 (A0A443QTP3)

Pathway: glycolysis (carbohydrate degradation) in Dinothrombium tinctorium.
